1,6-anhydro-N-acetylmuramate degradation in Afipia broomeae ATCC 49717

Class: Amino-sugar metabolism. Proteins placed by automatic annotation (unreviewed entries).

Member: anhydro-N-acetylmuramic acid kinase (EC 2.7.1.170). Genes: anmK (HMPREF9695_01687, K8PDU6)
  1,6-anhydro-N-acetyl-beta-muramate + ATP + H2O = N-acetyl-D-muramate 6-phosphate + ADP + H(+) [RHEA:24952]
